Organism: Rattus norvegicus (translated from human by orthology)

Regulation collected from pathway and interaction resources:
Myc (Myc proto-oncogene protein) inhibits [this gene product] [SPIKE; PMID 17093053]
Prkca inhibits [this gene product] [PhosphoSite, SIGNOR; PMID 28028151]
A0A0G2JSI8 regulates transcription of [this gene product] [HTRIdb; PMID 20610535]
Foxp3 regulates transcription of [this gene product] [HTRIdb; PMID 20554955]
Binding partners, no direction known: A0A8I5Y5L2 [HPRD, SPIKE; PMID 15304341, 16189514]; Lrch1 [HINT, IntAct; PMID 24255178, 33961781, 31515488]; Lrch2 [HINT, IntAct; PMID 24255178, 32203420, 33961781]

Target: Dock8
Identifier: A0A8I6A829